NAD(+) biosynthesis in Paragemmobacter aquarius

Class: Cofactor biosynthesis. Proteins placed by automatic annotation (unreviewed entries).

Sub-pathway: nicotinate D-ribonucleotide from nicotinate
Step 1 of 1: nicotinate phosphoribosyltransferase (EC 6.3.4.21). Genes: pncB (HYN69_01140, A0A2S0UHK3)
  5-phospho-alpha-D-ribose 1-diphosphate + nicotinate + ATP + H2O = nicotinate beta-D-ribonucleotide + ADP + phosphate + diphosphate [RHEA:36163]

Sub-pathway: deamido-NAD(+) from nicotinate D-ribonucleotide
Step 1 of 1: nicotinate-nucleotide adenylyltransferase (EC 2.7.7.18). Genes: nadD (HYN69_15565, A0A2S0UPI1)
  nicotinate beta-D-ribonucleotide + ATP + H(+) = deamido-NAD(+) + diphosphate [RHEA:22860]

Sub-pathway: NAD(+) from deamido-NAD(+) (L-Gln route)
Step 1 of 1: NAD(+) synthase (glutamine-hydrolyzing) (EC 6.3.5.1). Genes: nadE (HYN69_13690, A0A2S0UNL3)
  deamido-NAD(+) + L-glutamine + ATP + H2O = L-glutamate + AMP + diphosphate + NAD(+) + H(+) [RHEA:24384]

Sub-pathway: quinolinate from L-kynurenine
Step 2 of 3: kynureninase (EC 3.7.1.3). Genes: kynU (HYN69_05650, A0A2S0UJS6)
  L-kynurenine + H2O = anthranilate + L-alanine + H(+) [RHEA:16813]
  3-hydroxy-L-kynurenine + H2O = 3-hydroxyanthranilate + L-alanine + H(+) [RHEA:25143]
